Organism: Aminobacterium colombiense DSM 12261. Proteins placed by automatic annotation (unreviewed entries).

Sub-pathway: 1-deoxy-D-xylulose 5-phosphate from D-glyceraldehyde 3-phosphate and pyruvate
Step 1 of 1: 1-deoxy-D-xylulose-5-phosphate synthase (EC 2.2.1.7). Genes: dxs (Amico_0850, D5EEK0)
  D-glyceraldehyde 3-phosphate + pyruvate + H(+) = 1-deoxy-D-xylulose 5-phosphate + CO2 [RHEA:12605]

Pathway: 1-deoxy-D-xylulose 5-phosphate biosynthesis (metabolic intermediate biosynthesis) in Aminobacterium colombiense DSM 12261.
